2-Oxopent-4-enoate Metabolism (SMP0462877, PW481817)

Organism: Yersinia pseudotuberculosis IP 31758
Category: Metabolite Pathway / Metabolic
Propagated by homology from SMP0001904

Reactions among these elements
1. (2Z)-2-hydroxypenta-2,4-dienoate => 2-oxopent-4-enoate
2. 2-Hydroxy-2,4-pentadienoate => 2-oxopent-4-enoate

Compounds and other labels in the diagram
(2Z)-2-hydroxypenta-2,4-dienoate; 2-Hydroxy-2,4-pentadienoate; 2-Hydroxy-3-(4-hydroxyphenyl)propenoic acid; 2-Hydroxy-6-ketononadienedicarboxylate; 2-Hydroxy-6-ketononatrienedioate; 2-oxopent-4-enoate; 3-(2,3-dihydroxyphenyl)propanoate; 3-(3-Hydroxyphenyl)propanoic acid; 4-hydroxy-2-oxopentanoate; Acetaldehyde; Acetyl-CoA; cis-3-(3-Carboxyethenyl)-3,5-cyclohexadiene-1,2-diol; Coenzyme A; Fumaric acid; Hydrogen Ion; m-Coumaric acid; NAD; NADH; NAD  H+; Oxygen; Pyruvic acid; Succinic acid; trans-Cinnamic acid; Water

Summary
The pathway starts with trans-cinnamate interacting with a hydrogen ion, an oxygen molecule, and a NADH through a cinnamate dioxygenase resulting in a NAD and a cis-3-(3-Carboxyethenyl)-3,5-cyclohexadiene-1,2-diol which then interact together through a 2,3-dihydroxy-2,3-dihydrophenylpropionate dehydrogenase resulting in the release of a hydrogen ion, an NADH molecule and a 2,3 dihydroxy-trans-cinnamate. The second way by which the 2,3 dihydroxy-trans-cinnamate is acquired is through a 3-hydroxy-trans-cinnamate interacting with a hydrogen ion, a NADH and an oxygen molecule through a 3-(3-hydroxyphenyl)propionate 2-hydroxylase resulting in the release of a NAD molecule, a water molecule and a 2,3-dihydroxy-trans-cinnamate. The compound 2,3 dihydroxy-trans-cinnamate then interacts with an oxygen molecule through a 2,3-dihydroxyphenylpropionate 1,2-dioxygenase resulting in a hydrogen ion and a 2-hydroxy-6-oxonona-2,4,7-triene-1,9-dioate. The latter compound then interacts with a water molecule through a 2-hydroxy-6-oxononatrienedioate hydrolase resulting in a release of a hydrogen ion, a fumarate molecule and (2Z)-2-hydroxypenta-2,4-dienoate. The latter compound reacts spontaneously to isomerize into a 2-oxopent-4-enoate. This compound is then hydrated through a 2-oxopent-4-enoate hydratase resulting in a 4-hydroxy-2-oxopentanoate. This compound then interacts with a 4-hydroxy-2-ketovalerate aldolase resulting in the release of a pyruvate, and an acetaldehyde. The acetaldehyde then interacts with a coenzyme A and a NAD molecule through a acetaldehyde dehydrogenase resulting in a hydrogen ion, a NADH and an acetyl-coa which can be incorporated into the TCA cycle